Organism: Kingella oralis ATCC 51147. Proteins placed by automatic annotation (unreviewed entries).

Sub-pathway: dTMP from thymine
Step 1 of 2: thymidine phosphorylase (EC 2.4.2.4); pyrimidine-nucleoside phosphorylase (EC 2.4.2.2). Genes: deoA (GCWU000324_00437, C4GHU9)
  thymidine + phosphate = 2-deoxy-alpha-D-ribose 1-phosphate + thymine [RHEA:16037]

Pathway: dTMP biosynthesis via salvage pathway (pyrimidine metabolism) in Kingella oralis ATCC 51147.
